# Chromatin organisation > nucleosome remodeling > other chromatin remodeling activities > Rad54-like group > chromatin remodeling factor (RAD54)

Organism: Sorghum bicolor
Source: MapMan bin assignment (PLAZA 5.0)

Genes assigned to this bin (1):
- LOC8078914 (DNA repair and recombination protein RAD54)

Identifier: 12.4.8.1.1
Parent bin: Chromatin organisation > nucleosome remodeling > other chromatin remodeling activities > Rad54-like group
